mRNA Splicing

Organism: Plasmodium falciparum
Source: Reactome R-PFA-72172; GO: RNA splicing (GO:0008380)

Inferred computationally, by protein orthology, from the curated human pathway; names of forms and residue numbers follow that pathway's proteins.

Parent pathway: Processing of Capped Intron-Containing Pre-mRNA
Child pathways:
- pre-mRNA splicing

Evidence (PubMed): 12226669

Members (sub-pathways included) (76): K7NTP5, PF13_0023, PF3D7_0110400, PF3D7_0205500, PF3D7_0209800, PF3D7_0215700, PF3D7_0218500, PF3D7_0218700, PF3D7_0302000, PF3D7_0303300, PF3D7_0308600, PF3D7_0311100, PF3D7_0318200, PF3D7_0322000, PF3D7_0323500, PF3D7_0403700, PF3D7_0405400, PF3D7_0414500, PF3D7_0415500, PF3D7_0416000, PF3D7_0422700, PF3D7_0522800, PF3D7_0528700, PF3D7_0602100, PF3D7_0605100, PF3D7_0606500, PF3D7_0614400, PF3D7_0615700, PF3D7_0708100, PF3D7_0722500, PF3D7_0725200, PF3D7_0803000, PF3D7_0812500, PF3D7_0818900, PF3D7_0822300, PF3D7_0822800, PF3D7_0909800, PF3D7_0916700, PF3D7_0917600, PF3D7_0923000, PF3D7_0935000, PF3D7_1003800, PF3D7_1015100, PF3D7_1018500, PF3D7_1027400, PF3D7_1031500, PF3D7_1033500, PF3D7_1033600, PF3D7_1115600, PF3D7_1116300, PF3D7_1125500, PF3D7_1126900, PF3D7_1138600, PF3D7_1202400, PF3D7_1213700, PF3D7_1215200, PF3D7_1220100, PF3D7_1235900, PF3D7_1238300, PF3D7_1244400, PF3D7_1306900, PF3D7_1342700, PF3D7_1350200, PF3D7_1352700, PF3D7_1364800, PF3D7_1402700, PF3D7_1406000, PF3D7_1414800, PF3D7_1445900, PF3D7_1451500, PF3D7_1454000, PF3D7_1468900, PF3D7_1472000, PF3D7_1475200, Q8I402, RBM22